# Carbohydrate metabolism > nucleotide sugar biosynthesis > UDP-N-acetylglucosamine biosynthesis > salvage biosynthesis

Organism: Elaeis guineensis
Source: MapMan bin assignment (PLAZA 5.0)

Carbohydrate metabolism > nucleotide sugar biosynthesis > UDP-N-acetylglucosamine biosynthesis > salvage biosynthesis > N-acetylglucosamine kinase (3):
p5.00_sc00022_p0040, p5.00_sc00415_p0004, p5.00_sc00010_p0065

Identifier: 3.13.9.2
Parent bin: Carbohydrate metabolism > nucleotide sugar biosynthesis > UDP-N-acetylglucosamine biosynthesis
Child terms with annotated genes: Carbohydrate metabolism > nucleotide sugar biosynthesis > UDP-N-acetylglucosamine biosynthesis > salvage biosynthesis > N-acetylglucosamine kinase (3)
